Heparin biosynthesis in Cavia porcellus

Class: Glycan metabolism. Proteins placed by automatic annotation (unreviewed entries).

Member: heparosan-N-sulfate-glucuronate 5-epimerase (EC 5.1.3.17). Genes: Glce (H0W719)
  [heparosan-N-sulfate](n) = [heparan-N-sulfate](n) [RHEA:20197]
Member: [heparan sulfate]-glucosamine N-sulfotransferase (EC 2.8.2.8). Genes: NDST1 (H0UZL6)
  alpha-D-glucosaminyl-[heparan sulfate](n) + 3'-phosphoadenylyl sulfate = N-sulfo-alpha-D-glucosaminyl-[heparan sulfate](n) + adenosine 3',5'-bisphosphate + 2 H(+) [RHEA:21980]
Other members. Genes: Ndst2 (H0V0T1), LOC100719907 (H0V1T4), Ndst4 (H0V703)
